A KEGG organism pathway
Organism: Ochotona princeps (American pika) (Eukaryotes > Animals > Mammals > Lagomorpha)
Derived from the reference map by orthology, which does not show that the pathway is active here.

Interactions and regulation (reference wiring, genes placed by orthology)
Key: -> activation, -| inhibition, => induced expression, =| repressed expression, --- binding, -+- dissociation, ..> indirect effect, -/- lost interaction, ... state change.
CACNA1G/CACNA1H/CACNA1I is linked to TRPC1/TRPC4/TRPC5 (relation type not given)
GABBR1/GABBR2 is linked to KCNJ11 group (KCNJ11, KCNJ3, KCNJ6, KCNJ9, KCNJ5) (relation type not given)
Estradiol-17beta is linked to KISS1 (relation type not given)
KISS1 is linked to KISS1R (relation type not given)
KISS1R is linked to GNA11/101517012 [GNAQ], PIK3R1 group (PIK3R1, PIK3R3, PIK3R2, PIK3CA, PIK3CB, PIK3CD) and ARRB2/ARRB1 (relation type not given)
GNA11/101517012 [GNAQ] is linked to PLCB3 group (PLCB3, PLCB1, PLCB4, PLCB2) (relation type not given)
PLCB3 group is linked to Diacylglycerol and D-myo-Inositol 1,4,5-trisphosphate (relation type not given)
Diacylglycerol is linked to PRKCA/PRKCB/PRKCG, TRPC1/TRPC4/TRPC5 and KCNJ11 group (relation type not given)
PRKCA/PRKCB/PRKCG is linked to HRAS/KRAS/NRAS and KCNN1 group (KCNN1, KCNN2, KCNN3, KCNN4) (relation type not given)
HRAS/KRAS/NRAS is linked to RAF1 (relation type not given)
RAF1 is linked to MAP2K1/MAP2K2/105942099 [MAP2K2] (relation type not given)
MAP2K1/MAP2K2/105942099 [MAP2K2] is linked to MAPK3/101525427 [ERK] (relation type not given)
MAPK3/101525427 [ERK] is linked to GNRH1 (relation type not given)
D-myo-Inositol 1,4,5-trisphosphate is linked to ITPR1/ITPR2/ITPR3 (relation type not given)
ITPR1/ITPR2/ITPR3 is linked to Calcium cation (relation type not given)
Calcium cation is linked to PRKCA/PRKCB/PRKCG (relation type not given)
ARRB2/ARRB1 is linked to MAPK3/101525427 [ERK] (relation type not given)
PIK3R1 group is linked to AKT1/AKT3/AKT2 (relation type not given)
AKT1/AKT3/AKT2 is linked to GNRH1 (relation type not given)
Testosterone is linked to KISS1 (relation type not given)
Estradiol-17beta is linked to ESR2 and GPER1 (relation type not given)
ESR2 is linked to CACNA1G, CACNA1H and CACNA1I (relation type not given)

Genes
PIK3CA (101519449): phosphatidylinositol 4,5-bisphosphate 3-kinase catalytic subunit alpha isoform [K00922; EC 2.7.1.153]
PIK3CB (101533024): phosphatidylinositol 4,5-bisphosphate 3-kinase catalytic subunit beta isoform [K00922; EC 2.7.1.153]
PIK3CD (101533851): phosphatidylinositol 4,5-bisphosphate 3-kinase catalytic subunit delta isoform isoform X3 [K00922; EC 2.7.1.153]
PIK3R1 (101517982): phosphatidylinositol 3-kinase regulatory subunit alpha isoform X1 [K02649]
PIK3R3 (101528030): phosphatidylinositol 3-kinase regulatory subunit gamma isoform X1 [K02649]
PIK3R2 (101532354): phosphatidylinositol 3-kinase regulatory subunit beta [K02649]
PRKCA (101523549): protein kinase C alpha type [K02677; EC 2.7.11.13]
HRAS (101531636): GTPase HRas [K02833]
GPER1 (101527429): G-protein coupled estrogen receptor 1 [K04246]
RAF1 (101534290): RAF proto-oncogene serine/threonine-protein kinase isoform X2 [K04366; EC 2.7.11.1]
MAP2K1 (101533612): dual specificity mitogen-activated protein kinase kinase 1 [K04368; EC 2.7.12.2]
MAP2K2 (101529486): dual specificity mitogen-activated protein kinase kinase 2 [K04369; EC 2.7.12.2]
105942099: LOW QUALITY PROTEIN: dual specificity mitogen-activated protein kinase kinase 2-like [K04369; EC 2.7.12.2]
101525427: mitogen-activated protein kinase 1 [K04371; EC 2.7.11.24]
MAPK3 (101530701): mitogen-activated protein kinase 3 isoform X1 [K04371; EC 2.7.11.24]
ARRB2 (101518971): beta-arrestin-2 isoform X1 [K04439]
ARRB1 (101533190): beta-arrestin-1 [K04439]
AKT1 (101519021): RAC-alpha serine/threonine-protein kinase [K04456; EC 2.7.11.1]
AKT3 (101525801): RAC-gamma serine/threonine-protein kinase isoform X1 [K04456; EC 2.7.11.1]
AKT2 (101533296): RAC-beta serine/threonine-protein kinase [K04456; EC 2.7.11.1]
GABBR1 (101526850): gamma-aminobutyric acid type B receptor subunit 1 isoform X1 [K04615]
GABBR2 (101534117): gamma-aminobutyric acid type B receptor subunit 2 [K04615]
101517012: guanine nucleotide-binding protein G(q) subunit alpha [K04634]
GNA11 (101518174): guanine nucleotide-binding protein subunit alpha-11 [K04635]
CACNA1C (101536063): voltage-dependent L-type calcium channel subunit alpha-1C isoform X1 [K04850]
CACNA1D (101524545): voltage-dependent L-type calcium channel subunit alpha-1D isoform X1 [K04851]
CACNA1F (101519864): voltage-dependent L-type calcium channel subunit alpha-1F isoform X1 [K04853]
CACNA1G (101522140): voltage-dependent T-type calcium channel subunit alpha-1G isoform X1 [K04854]
CACNA1H (101517271): voltage-dependent T-type calcium channel subunit alpha-1H [K04855]
CACNA1I (101519137): voltage-dependent T-type calcium channel subunit alpha-1I [K04856]
CACNA1S (101529015): voltage-dependent L-type calcium channel subunit alpha-1S [K04857]
KCNN1 (101526604): small conductance calcium-activated potassium channel protein 1 [K04942]
KCNN2 (101527560): small conductance calcium-activated potassium channel protein 2 [K04943]
KCNN3 (101528235): small conductance calcium-activated potassium channel protein 3 isoform X1 [K04944]
KCNN4 (101524997): intermediate conductance calcium-activated potassium channel protein 4 [K04945]
HCN1 (101525421): potassium\/sodium hyperpolarization-activated cyclic nucleotide-gated channel 1 [K04954]
HCN2 (105942383): potassium/sodium hyperpolarization-activated cyclic nucleotide-gated channel 2 [K04955]
HCN3 (101534558): potassium\/sodium hyperpolarization-activated cyclic nucleotide-gated channel 3 [K04956]
ITPR1 (101524859): inositol 1,4,5-trisphosphate receptor type 1 [K04958]
ITPR2 (101526097): inositol 1,4,5-trisphosphate receptor type 2 [K04959]
ITPR3 (101516441): inositol 1,4,5-trisphosphate receptor type 3 isoform X2 [K04960]
TRPC1 (101516309): short transient receptor potential channel 1 isoform X1 [K04964]
TRPC4 (101523649): short transient receptor potential channel 4 isoform X2 [K04967]
TRPC5 (101533111): short transient receptor potential channel 5 [K04968]
KCNJ3 (101532095): G protein-activated inward rectifier potassium channel 1 isoform X1 [K04997]
KCNJ5 (101526431): G protein-activated inward rectifier potassium channel 4 [K04999]
KCNJ6 (101525377): G protein-activated inward rectifier potassium channel 2 [K05000]
KCNJ9 (101528958): G protein-activated inward rectifier potassium channel 3 [K05002]
KCNJ11 (101518817): ATP-sensitive inward rectifier potassium channel 11 [K05004]
GNRH1 (101522363): progonadoliberin-1 isoform X1 [K05252]
PLCB3 (101520538): 1-phosphatidylinositol 4,5-bisphosphate phosphodiesterase beta-3 isoform X2 [K05858; EC 3.1.4.11]
PLCB1 (101524349): 1-phosphatidylinositol 4,5-bisphosphate phosphodiesterase beta-1 isoform X1 [K05858; EC 3.1.4.11]
PLCB4 (101524739): 1-phosphatidylinositol 4,5-bisphosphate phosphodiesterase beta-4 isoform X1 [K05858; EC 3.1.4.11]
PLCB2 (101529337): 1-phosphatidylinositol 4,5-bisphosphate phosphodiesterase beta-2 [K05858; EC 3.1.4.11]
SPP1 (101528242): osteopontin [K06250]
KRAS (101534080): GTPase KRas isoform X1 [K07827]
NRAS (101524465): GTPase NRas [K07828]
KISS1R (101534090): kiSS-1 receptor [K08374]
LHB (101527343): lutropin subunit beta [K08521]
101518768: glycoprotein hormones alpha chain [K08522]
CGA (101519006): glycoprotein hormones alpha chain [K08522]
ESR2 (101527550): LOW QUALITY PROTEIN: estrogen receptor beta [K08551]
PRKCB (101523439): protein kinase C beta type isoform X1 [K19662; EC 2.7.11.13]
PRKCG (101534827): protein kinase C gamma type isoform X1 [K19663; EC 2.7.11.13]
KISS1 (101531557): metastasis-suppressor KiSS-1 [K23140]

Name of this pathway: GnRH secretion - Ochotona princeps (American pika)
KEGG pathway opi04929
Class: Organismal Systems > Endocrine system
